Pyrimidine degradation in Nanchangia anserum C64

Genome GCF_015240065.1 (Actinomycetota); 5 of 7 orthologous groups present.

- PncA, Ureidoacrylate amidohydrolase (COG1335; EC 3.5.1.110): H8R18_RS08500 (WP_191071593.1, 189 aa)
  (1) (Z)-3-ureidoacrylate + H2O + H(+) = (Z)-3-aminoacrylate + NH4(+) + CO2. (2) (Z)-2-methylureidoacrylate + H2O + H(+) = (Z)-2-methylaminoacrylate + NH4(+) + CO2
- RidA, Enamine deaminase RidA (COG0251; EC 3.5.99.10): H8R18_RS08460 (WP_191071587.1, 187 aa)
  (1) 2-iminobutanoate + H2O = 2-oxobutanoate + NH4(+). (2) 2-iminopropanoate + H2O = pyruvate + NH4(+)
- NfnB, Malonic semialdehyde reductase (COG0778; EC 1.1.1.298): H8R18_RS02660 (WP_223875365.1, 272 aa)
  3-hydroxypropanoate + NADP(+) = 3-oxopropanoate + NADPH + H(+)
- YdfG, 3-hydroxy acid dehydrogenase (COG4221; 1.1.1.298;EC 1.1.1.381): H8R18_RS03885 (WP_191070810.1, 225 aa), H8R18_RS05625 (WP_191071099.1, 256 aa)
  3-hydroxypropanoate + NADP(+) = 3-oxopropanoate + NADPH + H(+); L-allo-threonine + NADP(+) = aminoacetone + CO2 + NADPH
- UraA, Xanthine/uracil permease (COG2233): H8R18_RS04445 (WP_191070904.1, 643 aa)
Not found in this genome: SsuD (COG2141), RutF (COG1853)
